One subsystem of EMBL GEMs Aminiphilus circumscriptus DSM 16581, a genome-scale metabolic model of Aminiphilus circumscriptus DSM 16581: 9 reactions and 14 genes.
The model file names no subsystems; reactions are grouped by the subsystem or pathway that their identifiers have in BiGG, VMH, KEGG or MetaCyc, so a group may be only a fragment of its pathway.

1. Aconitase, EC 4.2.1.3
   Citrate ⇌ Isocitrate  (cytosol)
   Genes: WP_026368171.1 or (WP_029165433.1 and WP_029165434.1)

2. Aconitase (half-reaction B, Isocitrate hydro-lyase), EC 4.2.1.3
   Cis-Aconitate + H2O ⇌ Isocitrate  (cytosol)
   Genes: WP_026368171.1

3. Isocitrate dehydrogenase (NADP), EC 1.1.1.42
   Isocitrate + NADP+ ⇌ 2-Oxoglutarate + CO2 + NADPH  (cytosol)
   Genes: WP_026368170.1

4. Ferredoxin oxidoreductase
   2-Oxoglutarate + CoA + Ferredoxin (oxidized form 4:2) → CO2 + H+ + Succinyl-CoA + Ferredoxin (reduced form 4:2)  (cytosol)
   Genes: WP_029165836.1 and WP_034265891.1

5. Aconitase (half-reaction A, Citrate hydro-lyase), EC 4.2.1.3
   Citrate ⇌ Cis-Aconitate + H2O  (cytosol)
   Genes: WP_026368171.1

6. Citrate lyase, EC 4.1.3.6
   Citrate → Acetate + Oxaloacetate  (cytosol)
   Genes: (WP_029165491.1 and WP_051464459.1 and WP_084460309.1) or (WP_029165491.1 and WP_084460309.1 and WP_084460351.1)

7. Malate dehydrogenase, EC 1.1.1.37
   L-Malate + NAD+ ⇌ H+ + NADH + Oxaloacetate  (cytosol)
   Genes: WP_029166232.1

8. Fumarase, EC 4.2.1.2
   Fumarate + H2O ⇌ L-Malate  (cytosol)
   Genes: WP_029165620.1 and WP_029165621.1

9. Succinate dehydrogenase, EC 1.3.5.1
   FADH2 + Fumarate → FAD + Succinate  (cytosol)
   Genes: WP_029165652.1

Genes: WP_026368171.1, WP_029165433.1, WP_029165434.1, WP_029165491.1, WP_051464459.1, WP_084460309.1, WP_084460351.1, WP_029165620.1, WP_029165621.1, WP_026368170.1, WP_029166232.1, WP_029165836.1, WP_034265891.1, WP_029165652.1

Subsystem: Citric Acid Cycle